# beta-Alanine metabolism - Streptomyces ferrugineus
KEGG pathway sfeu00410
Organism: Streptomyces ferrugineus (Prokaryotes > Bacteria > Actinomycetota > Streptomyces)
The steps and any description are KEGG's general ones. This genome's genes are matched to them by orthology.
Only part of this genome's gene assignments is listed here.
Class: Metabolism > Metabolism of other amino acids

## Reactions
* Propenoyl-CoA <=> 3-Hydroxypropionyl-CoA. 3-Hydroxypropionyl-CoA <=> Propenoyl-CoA + H2O (R03045, EC 4.2.1.17). Catalysed by enoyl-CoA hydratase: IM697_36005; 3-hydroxyacyl-CoA dehydrogenase / enoyl-CoA hydratase / 3-hydroxybutyryl-CoA epimerase: IM697_28625.
* 3-Oxopropanoate => Acetyl-CoA. 3-Oxopropanoate + CoA + NAD+ <=> Acetyl-CoA + CO2 + NADH + H+ (R00705, EC 1.2.1.18, 1.2.1.27). Catalysed by malonate-semialdehyde dehydrogenase (acetylating) / methylmalonate-semialdehyde dehydrogenase: mmsA (IM697_07495), IM697_27790, IM697_31790.
* 3-Oxopropanoate => Acetyl-CoA. 3-Oxopropanoate + CoA + NADP+ <=> Acetyl-CoA + CO2 + NADPH + H+ (R00706, EC 1.2.1.18). Catalysed by malonate-semialdehyde dehydrogenase (acetylating) / methylmalonate-semialdehyde dehydrogenase: mmsA, IM697_27790, IM697_31790.
* beta-Alanine <=> 3-Oxopropanoate. beta-Alanine + 2-Oxoglutarate <=> 3-Oxopropanoate + L-Glutamate (R00908, EC 2.6.1.19, 2.6.1.55). Catalysed by 4-aminobutyrate aminotransferase: IM697_30660, IM697_31150; 4-aminobutyrate aminotransferase / (S)-3-amino-2-methylpropionate transaminase / 5-aminovalerate transaminase: gabT (IM697_34905); taurine---2-oxoglutarate transaminase: IM697_43495.
* beta-Alanine => Pantothenate. ATP + (R)-Pantoate + beta-Alanine <=> AMP + Diphosphate + Pantothenate (R02473, EC 6.3.2.1). Catalysed by pantoate--beta-alanine ligase: IM697_42075.
* L-Aspartate => beta-Alanine. L-Aspartate <=> beta-Alanine + CO2 (R00489, EC 4.1.1.11, 4.1.1.15). Catalysed by aspartate 1-decarboxylase: IM697_27385; glutamate decarboxylase: IM697_42235.
* 5,6-Dihydrouracil <=> 3-Ureidopropionate. 5,6-Dihydrouracil + H2O <=> 3-Ureidopropionate (R02269, EC 3.5.2.2). Catalysed by dihydropyrimidinase: hydA (IM697_31135).
* 3-Ureidopropionate <=> beta-Alanine. 3-Ureidopropionate + H2O <=> beta-Alanine + CO2 + Ammonia (R00905, EC 3.5.1.6). Catalysed by beta-ureidopropionase: IM697_31140, IM697_31155; beta-ureidopropionase / N-carbamoyl-L-amino-acid hydrolase: IM697_05645.
* 3-Aminopropanal => beta-Alanine. 3-Aminopropanal + NAD+ + H2O <=> beta-Alanine + NADH + H+ (R00904, EC 1.2.1.3). Catalysed by aldehyde dehydrogenase (NAD+): IM697_10010, IM697_13930, IM697_30590, IM697_39240, IM697_42275.
* 4-Aminobutyraldehyde => 4-Aminobutanoate. 4-Aminobutyraldehyde + NAD+ + H2O <=> 4-Aminobutanoate + NADH + H+ (R02549, EC 1.2.1.3). Catalysed by aldehyde dehydrogenase (NAD+): IM697_10010, IM697_13930, IM697_30590, IM697_39240, IM697_42275.
* 1,3-Diaminopropane => 3-Aminopropanal. 1,3-Diaminopropane + Oxygen + H2O <=> 3-Aminopropanal + Ammonia + Hydrogen peroxide (R03139, EC 1.4.3.21). Catalysed by primary-amine oxidase: IM697_32555.
